Organism: Solanum tuberosum
Source: MapMan bin assignment (PLAZA 5.0)

Genes assigned to this bin (1):
- LOC102600480 (tRNA(adenine(34)) deaminase, chloroplastic-like)

MapMan bin: Nucleotide metabolism > purines > catabolism > guanosine deaminase (GSDA)
Identifier: 6.1.5.2
Parent bin: Nucleotide metabolism > purines > catabolism
